Antimicrobial peptides

Organism: Xenopus tropicalis
Source: Reactome R-XTR-6803157; GO: antimicrobial humoral response (GO:0019730)

Inferred computationally, by protein orthology, from the curated human pathway; names of forms and residue numbers follow that pathway's proteins.

Parent pathway: Innate Immune System
Sub-pathways:
- Metal sequestration by antimicrobial proteins
- Ion influx/efflux at host-pathogen interface

PMID: 22262861, 15638801, 17621952, 16337365, 24287494, 12615953, 10518718, 17176256, 19751192, 21203984, 11807545, 21945565, 12899640, 12491537, 16678118

Steps, following the curated links (steps without a link are placed after those that make their inputs):

1. Trypsin cleaves REG3A or REG3G to generate REG3A,G(38-175)
Equation: REG3A,G propeptide -> REG3A,G(38-175) + REG3A,G(27-37)
Compartment: extracellular region
Catalysed by: Trypsin 2, 3, serine-type peptidase activity
Where:
  REG3A,G propeptide = any of Homologues of REG3A(27-175), reg4(27-175)
  Homologues of REG3A(27-175) = any of reg4(27-175), reg1b(27-175), MGC64513(27-175)
  REG3A,G(38-175) = any of Homologues of REG3A(38-175), reg4(38-175)
  Homologues of REG3A(38-175) = any of reg4(38-175), reg1b(38-175), MGC64513(38-175)
  REG3A,G(27-37) = any of Homologues of REG3A(27-37), reg4(27-37)
  Homologues of REG3A(27-37) = any of reg4(27-37), reg1b(27-37), MGC64513(27-37)
  Trypsin 2, 3 = any of Homologues of PRSS1(24-247), Homologues of PRSS3
  Homologues of PRSS1(24-247) = any of LOC100485189(24-247), LOC105945797(24-247), LOC116412104(24-247), LOC101732100(24-247), tpsb2(24-247), LOC101730988(24-247)
  Homologues of PRSS3 = any of LOC100485189(81-304), LOC105945797(81-304), LOC116412104(81-304), LOC101732100(81-304), tpsb2(81-304), LOC101730988(81-304)
PMID: 19254208, 20382864, 16504538, 19095652, 16931762
Followed by: step 4, step 2

2. REG3A binds bacterial phospholipids
Equation: Homologues of REG3A(38-175) [extracellular region] + Anionic phospholipids:microbial cell surface [plasma membrane] -> REG3A(38-175):anionic phospholipids [extracellular region]
Where:
  Anionic phospholipids:microbial cell surface = complex of Microbial cell surface, anionic phospholipid
  REG3A(38-175):anionic phospholipids = complex of Homologues of REG3A(38-175), Anionic phospholipids:microbial cell surface
PMID: 24256734
Followed by: step 3

3. REG3A oligomerize to form a pore complex
Equation: 6 REG3A(38-175):anionic phospholipids -> REG3A hexamer:anionic phospholipid
Compartment: extracellular region
Negative regulators: LPS
Where:
  REG3A hexamer:anionic phospholipid = complex of 3 REG3A dimer:anionic phospholipid
  REG3A dimer:anionic phospholipid = complex of 2 REG3A(38-175):anionic phospholipids
  LPS = lipopolysaccharide
PMID: 20382864, 19095652, 24256734

4. REG3A,REG3G binds bacterial peptidoglycan
Equation: PGN [peptidoglycan-based cell wall] + REG3A,G(38-175) [extracellular region] -> REG3A(38-175), REG3G(38-175):peptidoglycan [extracellular region]
Where:
  PGN = beta-GlcNAc-(1->4)-MurNAc-L-Ala-gamma-D-Glu-L-Lys-(D-Ala)2
  REG3A(38-175), REG3G(38-175):peptidoglycan = complex of REG3A,G(38-175), Peptidoglycan
PMID: 19254208, 20382864, 16504538, 19095652, 16931762

5. PGLYRP2 binds bacterial peptidoglycan
Equation: PGN [peptidoglycan-based cell wall] + PGLYRP2 dimer [extracellular region] -> PGLYRP2:peptidoglycan [extracellular region]
Where:
  PGLYRP2 dimer = complex of 2 pglyrp2
  PGLYRP2:peptidoglycan = complex of PGLYRP2 dimer, Peptidoglycan
PMID: 16239516, 7663175, 11461926, 9459617, 16054449, 16354652, 8605233, 14506276, 16714290, 22076558, 17363965, 17312159, 27160295, 9707603
Followed by: step 6

6. PGLYRP2 hydrolyzes bacterial peptidoglycan
Equation: PGLYRP2:peptidoglycan + H2O -> (GlcNAc+MurNac)n + PGLYRP2 dimer + L-Ala-gamma-D-Glu-L-Lys-D-Ala
Compartment: extracellular region
Catalysed by: PGLYRP2 dimer, N-acetylmuramoyl-L-alanine amidase activity (EC 3.5.1.28)
Activated by: Zn2+
Where:
  L-Ala-gamma-D-Glu-L-Lys-D-Ala = L-alanyl-gamma-D-glutamyl-L-lysyl-D-alanine
PMID: 16239516, 7663175, 11461926, 9459617, 16054449, 8605233, 14506276, 16714290, 22076558, 17312159, 17363965, 9707603

7. LYZ binds bacterial peptidoglycan
Equation: PGN [peptidoglycan-based cell wall] + LYZ [extracellular region] -> LYZ:PGN [extracellular region]
Where:
  LYZ:PGN = complex of PGN, LYZ
PMID: 26503736, 11936452, 3922894, 13816, 26879979, 16785549, 9357984, 14582617, 19179970
Followed by: step 8

8. LYZ hydrolyzes peptidoglycans in the bacterial cell wall
Equation: H2O [extracellular region] + LYZ:PGN [extracellular region] -> MurNAc:Peptide [peptidoglycan-based cell wall] + betaGlcNAc [peptidoglycan-based cell wall]
Catalysed by: LYZ:PGN [extracellular region], lysozyme activity (active unit: LYZ) (EC 3.2.1.17)
Where:
  MurNAc:Peptide = complex of Peptide, MurNAc
  MurNAc = N-acetyl-D-muramic acid
  betaGlcNAc = N-acetyl-beta-D-glucosamine
PMID: 11936452, 26503736, 13816, 11518970, 4382801, 6129241, 15661003, 25774564, 14582617, 19179970

9. CHGA-derived peptide binds the bacterial cell surface
Equation: CHGA(19-94) [extracellular region] + Anionic phospholipids:microbial cell surface [plasma membrane] -> CHGA-derived peptide:bacterial anionic lipids [extracellular region]
Where:
  CHGA-derived peptide:bacterial anionic lipids = complex of CHGA(19-94), Anionic phospholipids:microbial cell surface
PMID: 18185531, 23894389, 21214543, 25177680, 15723172, 24671122, 19932135, 10753865, 20103720, 17717629, 22834801, 18820233

10. ELANE, CTSG or PRTN3 binds bacteria
Equation: Microbial cell surface [plasma membrane] + HNE, CG, PR3 [extracellular region] -> ELANE,CTSG, PRTN3:microbial cell surface [extracellular region]
Where:
  HNE, CG, PR3 = any of PRTN3, CTSG
  ELANE,CTSG, PRTN3:microbial cell surface = complex of Microbial cell surface, HNE, CG, PR3
PMID: 25461571, 16407783, 18021746, 16799473, 15642667, 19620298, 11389039, 12018205, 10947984, 14688361

11. INTL1 binds bacterial glycans
Equation: INTL1 ligands [peptidoglycan-based cell wall] + ITLN1 trimer:Ca2+ [extracellular region] -> INTL1:bacterial glycan [extracellular region]
Where:
  INTL1 ligands = any of KDO, beta-Galf, heptose
  KDO = 3-deoxy-alpha-D-manno-oct-2-ulosonate
  beta-Galf = beta-D-galactofuranosyl group
  heptose = L-glycero-alpha-D-manno-heptopyranose
  ITLN1 trimer:Ca2+ = complex of 3 ITLNY1:Ca2+
  ITLNY1:Ca2+ = complex of 3 Ca2+, itln2 {L-cystine (cross-link) at 31, L-cystine (cross-link) at 48}
  INTL1:bacterial glycan = complex of INTL1 ligands, ITLN1 trimer:Ca2+
PMID: 26148048, 11313366, 17621593

12. PI3 binds the bacterial surface
Equation: LPS [peptidoglycan-based cell wall] + wapl.2 [extracellular region] -> PI3:LPS [extracellular region]
Where:
  PI3:LPS = complex of LPS, wapl.2
PMID: 7914520, 20932308, 19824918, 23637403, 16336202, 20395631, 18341586, 9242546, 7983189, 11466403, 8823304, 19011154, 10836611, 15908390, 10386612, 7946401, 15899702, 11485631, 12930298, 17964057, 19553806, 7685029, 18025118, 7615818

13. BPIF binds bacteria
Equation: Microbial cell surface [plasma membrane] + BPIFB2 [extracellular region] -> BPIFA/BPIFB:bacterial cell [extracellular region]
Where:
  BPIFA/BPIFB:bacterial cell = complex of Microbial cell surface, BPIFB2
PMID: 21787330, 19541605, 20161732, 11971875, 24124190, 14739326, 24631954, 23499554, 12887310, 25265466, 21787339

14. BPI binds LPS on the bacterial surface
Equation: LPS [peptidoglycan-based cell wall] + BPI [extracellular region] -> BPI:LPS [extracellular region]
Where:
  BPI:LPS = complex of LPS, BPI
PMID: 9380744, 14730661, 15626895, 10948134, 10749460, 12869032, 9155585, 16861658, 1522221, 9523110, 1875165, 17317612, 9665269, 14740434

15. PGLYRP3,4 binds bacterial peptidoglycan
Equation: PGN [peptidoglycan-based cell wall] + PGLYRP3,4 dimers [extracellular region] -> PGLYRP3,4 dimer:peptidoglycan [extracellular region]
Activated by: Zn2+ [extracellular region]
Where:
  PGLYRP3,4 dimers = any of PGLYRP3 dimer, PGLYRP3:PGLYRP4, PGLYRP4 dimer
  PGLYRP3 dimer = complex of 2 PGLYRP3
  PGLYRP3:PGLYRP4 = complex of PGLYRP3, Homologues of PGLYRP4
  Homologues of PGLYRP4 = any of pglyrp1, PGLYRP4
  PGLYRP4 dimer = complex of 2 Homologues of PGLYRP4
  PGLYRP3,4 dimer:peptidoglycan = complex of PGLYRP3,4 dimers, Peptidoglycan
PMID: 25032698, 11461926, 17502600, 16354652, 15826377, 21602801, 16641493, 22076558, 17363965, 17312159, 27160295, 15140887, 9707603

16. PGLYRP1 binds bacterial peptidoglycan
Equation: PGN [peptidoglycan-based cell wall] + PGLYRP1 dimer [phagocytic vesicle lumen] -> PGLYRP1dimer:peptidoglycan [phagocytic vesicle lumen]
Activated by: Zn2+ [phagocytic vesicle lumen]
Where:
  PGLYRP1 dimer = complex of 2 Homologues of PGLYRP1
  Homologues of PGLYRP1 = any of PGLYRP1
  PGLYRP1dimer:peptidoglycan = complex of PGLYRP1 dimer, Peptidoglycan
PMID: 25752767, 25032698, 11461926, 15956276, 17502600, 25595774, 10827080, 26183779, 16354652, 21602801, 15769462, 22076558, 17363965, 17312159, 14585845, 27160295, 9707603, 26796882

Participating genes (sub-pathways included) (26): A0A803JPG3, A0A803K0E6, LOC100485189, LOC101730988, LOC101732100, LOC105945797, LOC116412104, MGC64513, atox1, atp7a, bpi, bpifb2, chga, ctsg, itln2, lyz, pdzd11, pglyrp1, pglyrp2, prtn3, ptgds, reg1b, reg4, s100p, slc11a1, tpsb2